# Secondary metabolism > phenolics > flavonoid biosynthesis > anthocyanidins > leucoanthocyanidin reductase

Organism: Fragaria vesca
Source: MapMan bin assignment (PLAZA 5.0)

Genes assigned to this bin (1):
- FvH4_4g28110

Identifier: 9.2.2.10.4
Parent bin: Secondary metabolism > phenolics > flavonoid biosynthesis > anthocyanidins
